EMBL GEMs Chryseobacterium angstadtii KM: Pyrimidine metabolism
Organism: Chryseobacterium angstadtii KM
4 reactions and 3 genes.
The model file names no subsystems; reactions are grouped by the subsystem or pathway that their identifiers have in BiGG, VMH, KEGG or MetaCyc, so a group may be only a fragment of its pathway.

reaction | equation | compartment | EC | gene rule | PMID
DCMPDA: DCMP deaminase | DCMP + H+ + H2O <-> DUMP + Ammonium | cytosol | 3.5.4.12 | WP_048505464.1 | -
ITCY: ITP:cytidine 5'-phosphotransferase | Cytidine + ITP -> CMP + H+ + IDP | cytosol | 2.7.1.48 | WP_048506915.1 | -
PYK5: Pyruvate kinase(5) | H+ + IDP + Phosphoenolpyruvate -> ITP + Pyruvate | cytosol | 2.7.1.40 | WP_048508441.1 | -
URIK3: Uridine kinase (ITP:Uridine) | ITP + Uridine -> H+ + IDP + UMP | cytosol | 2.7.1.48 | WP_048506915.1 | -